# Protein modification

Organism: Amborella trichopoda
Source: MapMan bin assignment (PLAZA 5.0)

Protein modification > glycosylation (58):
- ATR0009G025
- ATR0048G062
- ATR0068G094
- ATR0109G031
- ATR0111G030
- ATR0149G029
- ATR0559G365
- ATR0561G059
- ATR0561G246
- ATR0564G363
- ATR0564G476
- ATR0568G062
- ATR0580G181
- ATR0580G199
- ATR0584G227
- ATR0585G056
- ATR0598G080
- ATR0602G238
- ATR0618G222
- ATR0618G235
- ATR0618G244
- ATR0626G001
- ATR0626G058
- ATR0665G177
- ATR0665G630
- ATR0693G211
- ATR0693G446
- ATR0705G071
- ATR0712G127
- ATR0712G174
- ATR0733G063
- ATR0733G160
- ATR0733G198
- ATR0736G006
- ATR0737G027
- ATR0737G032
- ATR0737G172
- ATR0739G007
- ATR0739G109
- ATR0743G152
- ATR0745G086
- ATR0745G090
- ATR0751G109
- ATR0763G140
- ATR0767G005
- ATR0767G141
- ATR0782G053
- ATR0796G343
- ATR0807G017
- ATR0807G029
- ATR0807G110
- ATR0807G194
- ATR0820G233
- ATR0827G116
- ATR0943G001
- ATR1098G018
- ATR1131G014
- ATR1132G031

Protein modification > methylation (4):
ATR0317G049 ATR0579G089 ATR0580G192 ATR0815G030

Protein modification > targeting peptide maturation (49):
- ATR0064G024
- ATR0068G100
- ATR0069G018
- ATR0069G030
- ATR0090G018
- ATR0100G044
- ATR0115G032
- ATR0118G015
- ATR0138G005
- ATR0177G039
- ATR0304G034
- ATR0315G070
- ATR0315G121
- ATR0561G166
- ATR0580G276
- ATR0584G047
- ATR0598G085
- ATR0605G213
- ATR0605G274
- ATR0609G032
- ATR0609G084
- ATR0618G113
- ATR0618G156
- ATR0618G195
- ATR0618G357
- ATR0626G242
- ATR0680G029
- ATR0680G136
- ATR0681G167
- ATR0681G299
- ATR0681G309
- ATR0686G040
- ATR0686G132
- ATR0691G074
- ATR0693G361
- ATR0697G253
- ATR0705G065
- ATR0723G067
- ATR0733G003
- ATR0737G179
- ATR0749G047
- ATR0753G011
- ATR0772G211
- ATR0775G001
- ATR0789G174
- ATR0794G038
- ATR0820G169
- ATR0824G258
- ATR1098G064

Protein modification > cysteine disulfide formation (13):
ATR0315G157, ATR0124G040, ATR0100G054, ATR0661G434, ATR1159G039, ATR0706G068, ATR0115G017, ATR0752G218, ATR0665G063, ATR1128G012, ATR0326G075, ATR0912G003, ATR0138G015

Protein modification > protein folding (42):
- ATR0579G062
- ATR1147G036
- ATR0559G040
- ATR0810G174
- ATR0564G491
- ATR1128G029
- ATR0796G159
- ATR0743G264
- ATR0810G232
- ATR0730G054
- ATR0807G105
- ATR0582G095
- ATR0665G228
- ATR0820G293
- ATR1153G005
- ATR0693G395
- ATR0810G211
- ATR1147G058
- ATR0721G135
- ATR0763G206
- ATR0022G017
- ATR0332G093
- ATR0210G001
- ATR0680G366
- ATR0618G353
- ATR0763G247
- ATR0621G006
- ATR0582G017
- ATR0810G233
- ATR0057G039
- ATR0051G064
- ATR1102G034
- ATR0661G011
- ATR0564G254
- ATR0147G012
- ATR0751G120
- ATR0739G132
- ATR0665G470
- ATR0757G197
- ATR1096G129
- ATR0810G220
- ATR0820G178

Protein modification > acetylation (10):
- ATR0037G015
- ATR0048G011
- ATR0322G021
- ATR0332G108
- ATR0582G044
- ATR0594G111
- ATR0598G099
- ATR0618G325
- ATR0800G098
- ATR0829G204

Protein modification > lipidation (28):
ATR0019G053 ATR0048G030 ATR0138G018 ATR0165G018 ATR0315G079 ATR0322G053 ATR0559G127 ATR0564G162 ATR0568G024 ATR0580G166 ATR0580G208 ATR0598G220 ATR0609G062 ATR0618G331 ATR0626G354 ATR0661G441 ATR0665G165 ATR0686G164 ATR0730G137 ATR0743G276 ATR0762G005 ATR0767G066 ATR0767G100 ATR0789G085 ATR0800G105
ATR0807G073 ATR0824G006 ATR0919G001

Protein modification > phosphorylation (607):
ATR0127G013, ATR1120G206, ATR1093G016, ATR0579G009, ATR0706G144, ATR0618G329, ATR0213G032, ATR1120G050, ATR0605G194, ATR0733G083, ATR1156G036, ATR0602G217, ATR0564G347, ATR0584G132, ATR0736G067, ATR0661G213, ATR0057G078, ATR0665G501, ATR0665G012, ATR1096G035, ATR0605G283, ATR1091G032, ATR0796G292, ATR0626G231, ATR0736G151,
ATR0618G400, ATR0796G114, ATR0680G262, ATR0602G262, ATR0582G118, ATR0705G083, ATR0247G001, ATR0605G058, ATR0579G152, ATR0559G090, ATR0012G021, ATR0733G251, ATR0661G225, ATR0561G277, ATR0559G138, ATR0665G290, ATR0665G385, ATR0568G042, ATR0824G045, ATR0618G359, ATR0180G009, ATR1046G001, ATR1098G104, ATR0624G049, ATR0315G137,
ATR0602G188, ATR0681G251, ATR0215G014, ATR0705G186, ATR0763G165, ATR0307G069, ATR0629G085, ATR0048G033, ATR0661G301, ATR0794G133, ATR0019G038, ATR0012G067, ATR0580G152, ATR0807G149, ATR0620G134, ATR1126G072, ATR0193G036, ATR0681G390, ATR0626G400, ATR0012G010, ATR0580G226, ATR0317G102, ATR0602G264, ATR0820G177, ATR0317G126,
ATR0686G134, ATR1136G207, ATR0051G043, ATR0684G167, ATR0665G319, ATR0680G193, ATR0001G030, ATR0706G190, ATR0739G104, ATR0582G051, ATR0782G074, ATR0584G190, ATR0697G284, ATR0757G127, ATR0681G294, ATR0796G171, ATR1120G140, ATR0680G040, ATR0697G238, ATR0213G006, ATR1127G076, ATR0824G273, ATR0757G169, ATR1088G007, ATR0684G237,
ATR0122G014, ATR1120G023, ATR0594G062, ATR1149G094, ATR0827G119, ATR0594G091, ATR0626G323, ATR0605G224, ATR0561G095, ATR1120G179, ATR0332G066, ATR0680G081, ATR0736G108, ATR0171G019, ATR0739G102, ATR0197G015, ATR0605G124, ATR0150G020, ATR0665G218, ATR0559G119, ATR0800G119, ATR1120G082, ATR1134G078, ATR1156G018, ATR1096G101,
ATR1127G146, ATR0322G037, ATR0829G076, ATR0661G464, ATR0810G287, ATR0697G080, ATR0697G241, ATR0763G150, ATR0582G018, ATR1001G006, ATR0739G194, ATR0582G026, ATR0681G098, ATR0820G037, ATR0782G152, ATR0368G003, ATR0763G058, ATR0174G032, ATR0680G095, ATR0686G182, ATR0661G146, ATR0088G039, ATR0691G307, ATR0749G046, ATR1120G020,
ATR1125G124, ATR0749G057, ATR1153G105, ATR0629G043, ATR0620G126, ATR0564G519, ATR0626G218, ATR0579G098, ATR0624G136, ATR0618G203, ATR0624G127, ATR0561G229, ATR0705G030, ATR0681G106, ATR0693G110, ATR0122G003, ATR0787G128, ATR0594G093, ATR0800G135, ATR0824G279, ATR0580G372, ATR0737G164, ATR0580G151, ATR0594G155, ATR0626G047,
ATR0681G047, ATR0177G002, ATR0776G047, ATR0124G043, ATR0705G166, ATR0800G059, ATR0665G378, ATR0661G318, ATR0684G151, ATR0789G096, ATR0584G003, ATR0829G168, ATR0733G244, ATR1152G027, ATR0697G240, ATR0796G002, ATR0019G051, ATR0787G080, ATR0568G205, ATR1127G211, ATR0681G209, ATR0680G263, ATR0199G026, ATR0101G001, ATR0730G015,
ATR0582G293, ATR0687G002, ATR0561G216, ATR0022G051, ATR0598G344, ATR0584G197, ATR0737G068, ATR0564G224, ATR0661G458, ATR0580G257, ATR1101G050, ATR0177G018, ATR0686G163, ATR0582G275, ATR0705G035, ATR0691G021, ATR0507G001, ATR0757G090, ATR0118G033, ATR0580G015, ATR0763G285, ATR0332G030, ATR1131G029, ATR0767G207, ATR0705G214,
ATR0049G032, ATR0693G146, ATR0733G167, ATR0559G334, ATR1145G060, ATR1128G072, ATR0737G074, ATR0030G014, ATR1149G144, ATR0584G097, ATR0605G290, ATR0739G111, ATR0763G179, ATR0605G004, ATR0559G029, ATR0796G222, ATR0697G300, ATR0582G079, ATR0693G248, ATR0580G187, ATR0559G047, ATR0030G020, ATR0751G183, ATR0012G062, ATR0693G227,
ATR0171G032, ATR0580G419, ATR0225G031, ATR0598G248, ATR0693G326, ATR0564G386, ATR1132G110, ATR0743G099, ATR0736G173, ATR0598G161, ATR0049G052, ATR0706G255, ATR0315G132, ATR0767G188, ATR1127G065, ATR0618G041, ATR0807G178, ATR0661G367, ATR1158G019, ATR0100G049, ATR0219G029, ATR0706G019, ATR0706G229, ATR0559G243, ATR0661G125,
ATR1127G020, ATR0680G135, ATR0763G084, ATR0789G142, ATR1145G093, ATR0743G194, ATR0681G312, ATR0629G132, ATR0559G291, ATR0772G189, ATR1120G165, ATR0827G099, ATR0559G189, ATR1131G038, ATR0602G177, ATR0602G033, ATR0693G162, ATR0697G120, ATR0723G026, ATR0680G413, ATR0815G063, ATR0051G020, ATR0598G282, ATR0620G076, ATR0626G123,
ATR1136G183, ATR0751G134, ATR0584G185, ATR0559G143, ATR0594G160, ATR1149G107, ATR0824G284, ATR1133G049, ATR0800G025, ATR0691G231, ATR0618G444, ATR0051G005, ATR1159G016, ATR0580G178, ATR0314G040, ATR0021G011, ATR0757G001, ATR0598G221, ATR0776G102, ATR0829G095, ATR0800G034, ATR0605G391, ATR0810G128, ATR0057G046, ATR1136G070,
ATR0712G098, ATR0705G145, ATR0598G116, ATR0661G580, ATR0564G423, ATR0796G089, ATR1125G119, ATR0724G099, ATR0680G210, ATR1152G065, ATR0706G215, ATR0712G038, ATR0083G027, ATR0559G306, ATR0598G321, ATR0661G134, ATR0680G122, ATR0559G304, ATR0751G167, ATR0580G022, ATR0561G208, ATR0733G046, ATR0149G019, ATR0796G163, ATR0739G105,
ATR0580G331, ATR0127G008, ATR0681G159, ATR1127G205, ATR0598G026, ATR1098G004, ATR0559G276, ATR0001G016, ATR0772G039, ATR0605G065, ATR0568G224, ATR0584G212, ATR0213G017, ATR0559G341, ATR0598G097, ATR0697G002, ATR1120G146, ATR0749G062, ATR0736G054, ATR0737G131, ATR0680G219, ATR0051G041, ATR0605G329, ATR1152G066, ATR0559G302,
ATR0681G068, ATR1127G162, ATR0661G254, ATR0665G001, ATR1128G008, ATR0580G383, ATR0733G243, ATR0605G020, ATR0605G365, ATR0580G274, ATR0564G056, ATR0580G254, ATR0580G105, ATR1102G066, ATR1133G001, ATR0087G005, ATR0001G018, ATR0598G323, ATR0743G007, ATR0559G154, ATR0724G046, ATR0730G122, ATR0115G034, ATR0733G157, ATR1098G014,
ATR1120G054, ATR0564G096, ATR0582G121, ATR0807G225, ATR0580G056, ATR1152G024, ATR0012G009, ATR0686G012, ATR0661G287, ATR0150G013, ATR0681G088, ATR0083G054, ATR0697G301, ATR0736G130, ATR0665G393, ATR0824G164, ATR0665G016, ATR0824G143, ATR0665G647, ATR0772G156, ATR0665G489, ATR0680G035, ATR0796G124, ATR0763G026, ATR0772G159,
ATR1125G098, ATR0307G070, ATR0752G150, ATR0582G163, ATR0598G335, ATR0767G204, ATR0706G221, ATR0665G427, ATR0737G087, ATR0733G050, ATR0739G107, ATR0088G041, ATR0787G142, ATR1136G138, ATR0217G009, ATR1120G113, ATR0217G002, ATR0051G023, ATR0796G032, ATR0693G455, ATR1079G001, ATR0559G065, ATR0225G027, ATR0605G360, ATR0605G048,
ATR0115G028, ATR0743G055, ATR0598G141, ATR0661G012, ATR0307G119, ATR0665G490, ATR1152G096, ATR0824G231, ATR0602G263, ATR0559G156, ATR0767G193, ATR0767G262, ATR0807G211, ATR0684G145, ATR1127G156, ATR0594G094, ATR0332G032, ATR0048G059, ATR0739G110, ATR0564G182, ATR0776G031, ATR0665G533, ATR1096G137, ATR0660G009, ATR0800G058,
ATR0594G037, ATR0661G044, ATR0705G150, ATR1152G102, ATR0757G087, ATR0057G077, ATR0594G030, ATR0691G304, ATR0665G325, ATR0693G277, ATR0697G236, ATR0829G116, ATR0661G046, ATR0626G133, ATR1089G077, ATR0559G235, ATR0800G143, ATR0820G171, ATR0559G237, ATR1102G061, ATR1149G092, ATR0730G200, ATR0069G022, ATR0605G387, ATR0580G284,
ATR0800G057, ATR1136G052, ATR0807G029, ATR0661G139, ATR0626G404, ATR0605G103, ATR0315G080, ATR0824G278, ATR0585G080, ATR0559G180, ATR0559G296, ATR0772G201, ATR0584G238, ATR0621G004, ATR0730G156, ATR1089G002, ATR0829G003, ATR1127G016, ATR0051G038, ATR1152G023, ATR0559G325, ATR0807G006, ATR0684G142, ATR0787G059, ATR1093G036,
ATR0315G012, ATR0691G246, ATR0789G032, ATR0796G167, ATR0739G119, ATR1098G001, ATR1101G081, ATR0559G262, ATR0706G230, ATR1154G050, ATR0598G192, ATR1127G092, ATR0152G022, ATR0057G128, ATR0730G031, ATR0824G098, ATR0122G032, ATR0115G016, ATR0757G092, ATR0665G435, ATR0626G114, ATR0661G031, ATR0807G085, ATR1152G106, ATR0767G025,
ATR0051G007, ATR0618G157, ATR0691G072, ATR0730G043, ATR0693G246, ATR0820G135, ATR0665G226, ATR0626G106, ATR0693G253, ATR0598G131, ATR0824G283, ATR0737G009, ATR0582G360, ATR0582G069, ATR0661G340, ATR1125G110, ATR0322G036, ATR0763G060, ATR0737G159, ATR0605G228, ATR1089G054, ATR0800G085, ATR0693G317, ATR0584G203, ATR0789G161,
ATR0049G037, ATR1089G113, ATR0804G052, ATR0665G585, ATR1136G163, ATR0730G091, ATR0684G022, ATR0307G133, ATR0757G116, ATR0564G536, ATR0605G073, ATR0579G091, ATR0210G049, ATR0559G257, ATR0681G290, ATR0815G044, ATR1136G182, ATR0329G008, ATR0582G209, ATR1098G079, ATR0692G001, ATR0680G151, ATR0564G333, ATR1147G009, ATR0580G450,
ATR0824G084, ATR0751G122, ATR0605G176, ATR0568G029, ATR0800G131, ATR0661G465, ATR0584G265

Protein modification > ADP-ribosylation (4):
- ATR0680G113
- ATR0680G401
- ATR0706G118
- ATR0743G113

Protein modification > tyrosine sulfation (1):
ATR0048G028

Protein modification > S-nitrosylation (2):
ATR0088G042, ATR0665G486

Protein modification > S-glutathionylation (12):
- ATR0787G009
- ATR0661G034
- ATR0706G096
- ATR0580G076
- ATR0706G265
- ATR0602G103
- ATR0789G117
- ATR0582G265
- ATR1098G140
- ATR0706G258
- ATR0012G017
- ATR1091G056

Protein modification > hydroxylation (7):
- ATR0030G032
- ATR0580G288
- ATR0661G004
- ATR0686G204
- ATR1088G043
- ATR1088G046
- ATR1156G033

Identifier: 18
Child terms with annotated genes: Protein modification > glycosylation (58); Protein modification > methylation (4); Protein modification > targeting peptide maturation (49); Protein modification > cysteine disulfide formation (13); Protein modification > protein folding (42); Protein modification > acetylation (10); Protein modification > lipidation (28); Protein modification > phosphorylation (607); Protein modification > ADP-ribosylation (4); Protein modification > tyrosine sulfation (1); Protein modification > S-nitrosylation (2); Protein modification > S-glutathionylation (12); Protein modification > hydroxylation (7)
